beta-Alanine metabolism - Psychroserpens sp. NJDZ02
KEGG pathway psyn00410
Organism: Psychroserpens sp. NJDZ02 (Prokaryotes > Bacteria > Bacteroidota > Psychroserpens)
The steps and any description are KEGG's general ones. This genome's genes are matched to them by orthology.
Class: Metabolism > Metabolism of other amino acids

## Reactions
* beta-Alanine => Pantothenate. ATP + (R)-Pantoate + beta-Alanine <=> AMP + Diphosphate + Pantothenate (R02473, EC 6.3.2.1). Catalysed by pantoate--beta-alanine ligase: E9099_08300.
* L-Aspartate => beta-Alanine. L-Aspartate <=> beta-Alanine + CO2 (R00489, EC 4.1.1.11). Catalysed by aspartate 1-decarboxylase: E9099_08305.
* 3-Aminopropanal => beta-Alanine. 3-Aminopropanal + NAD+ + H2O <=> beta-Alanine + NADH + H+ (R00904, EC 1.2.1.3). Catalysed by aldehyde dehydrogenase (NAD+): E9099_18070, E9099_16440.
* 4-Aminobutyraldehyde => 4-Aminobutanoate. 4-Aminobutyraldehyde + NAD+ + H2O <=> 4-Aminobutanoate + NADH + H+ (R02549, EC 1.2.1.3). Catalysed by aldehyde dehydrogenase (NAD+): E9099_18070, E9099_16440.
